# Aminoacyl-tRNA biosynthesis - Rhopalosiphum maidis (corn leaf aphid)
KEGG pathway rmd00970
Organism: Rhopalosiphum maidis (corn leaf aphid) (Eukaryotes > Animals > Insects > other Insecta)
Derived from the reference map by orthology, which does not show that the pathway is active here.
Class: Genetic Information Processing > Translation

## Reactions
L-Tyrosine => L-Tyrosyl-tRNA(Tyr). ATP + L-Tyrosine + tRNA(Tyr) <=> AMP + Diphosphate + L-Tyrosyl-tRNA(Tyr) (R02918, EC 6.1.1.1). Catalysed by tyrosyl-tRNA synthetase: TyrRS-m (113553925), TyrRS (113553967).
L-Alanine => L-Alanyl-tRNA. ATP + L-Alanine + tRNA(Ala) <=> AMP + Diphosphate + L-Alanyl-tRNA (R03038, EC 6.1.1.7). Catalysed by alanyl-tRNA synthetase: 113560286, AlaRS (113553561).
L-Arginine => L-Arginyl-tRNA(Arg). ATP + L-Arginine + tRNA(Arg) <=> AMP + Diphosphate + L-Arginyl-tRNA(Arg) (R03646, EC 6.1.1.19). Catalysed by arginyl-tRNA synthetase: ArgRS (113555773), ArgRS-m (113552794).
L-Asparagine => L-Asparaginyl-tRNA(Asn). ATP + L-Asparagine + tRNA(Asn) <=> AMP + Diphosphate + L-Asparaginyl-tRNA(Asn) (R03648, EC 6.1.1.22). Catalysed by asparaginyl-tRNA synthetase: AsnRS-m (113550043), AsnRS (113555884).
L-Asparaginyl-tRNA(Asn) => L-Aspartyl-tRNA(Asn). L-Asparaginyl-tRNA(Asn) + L-Glutamate + Orthophosphate + ADP <=> L-Aspartyl-tRNA(Asn) + L-Glutamine + ATP + H2O (R04212, EC 6.3.5.6). Catalysed by aspartyl-tRNA(Asn)/glutamyl-tRNA(Gln) amidotransferase subunit A: GatA (113556163); aspartyl-tRNA(Asn)/glutamyl-tRNA(Gln) amidotransferase subunit B: GatB (113547953).
L-Cysteine => L-Cysteinyl-tRNA(Cys). ATP + L-Cysteine + tRNA(Cys) <=> AMP + Diphosphate + L-Cysteinyl-tRNA(Cys) (R03650, EC 6.1.1.16). Catalysed by cysteinyl-tRNA synthetase: CysRS (113553018), CysRS-m (113556796).
L-Glutamine => Glutaminyl-tRNA. ATP + L-Glutamine + tRNA(Gln) <=> AMP + Diphosphate + Glutaminyl-tRNA (R03652, EC 6.1.1.18). Catalysed by glutaminyl-tRNA synthetase: GlnRS (113561036).
Glutaminyl-tRNA => L-Glutamyl-tRNA(Gln). Glutaminyl-tRNA + L-Glutamate + Orthophosphate + ADP <=> L-Glutamyl-tRNA(Gln) + L-Glutamine + ATP + H2O (R03905, EC 6.3.5.7). Catalysed by aspartyl-tRNA(Asn)/glutamyl-tRNA(Gln) amidotransferase subunit A: GatA; aspartyl-tRNA(Asn)/glutamyl-tRNA(Gln) amidotransferase subunit B: GatB.
Glycine => Glycyl-tRNA(Gly). ATP + Glycine + tRNA(Gly) <=> AMP + Diphosphate + Glycyl-tRNA(Gly) (R03654, EC 6.1.1.14). Catalysed by glycyl-tRNA synthetase: GlyRS (113548543).
L-Histidine => L-Histidyl-tRNA(His). ATP + L-Histidine + tRNA(His) <=> AMP + Diphosphate + L-Histidyl-tRNA(His) (R03655, EC 6.1.1.21). Catalysed by histidyl-tRNA synthetase: HisRS (113554846).
L-Isoleucine => L-Isoleucyl-tRNA(Ile). ATP + L-Isoleucine + tRNA(Ile) <=> AMP + Diphosphate + L-Isoleucyl-tRNA(Ile) (R03656, EC 6.1.1.5). Catalysed by isoleucyl-tRNA synthetase: IleRS-m (113555038), IleRS (113553596).
L-Leucine => L-Leucyl-tRNA. ATP + L-Leucine + tRNA(Leu) <=> AMP + Diphosphate + L-Leucyl-tRNA (R03657, EC 6.1.1.4). Catalysed by leucyl-tRNA synthetase: LeuRS (113560940), LeuRS-m (113560880).
L-Lysine => L-Lysyl-tRNA. ATP + L-Lysine + tRNA(Lys) <=> AMP + Diphosphate + L-Lysyl-tRNA (R03658, EC 6.1.1.6). Catalysed by lysyl-tRNA synthetase, class II: LysRS (113557323).
L-Methionine => L-Methionyl-tRNA. ATP + L-Methionine + tRNA(Met) <=> AMP + Diphosphate + L-Methionyl-tRNA (R03659, EC 6.1.1.10). Catalysed by methionyl-tRNA synthetase: MetRS-m (113556159).
L-Methionyl-tRNA + 10-Formyltetrahydrofolate <=> Tetrahydrofolate + N-Formylmethionyl-tRNA (R03940, EC 2.1.2.9). Catalysed by methionyl-tRNA formyltransferase: 113548617.
L-Phenylalanine => L-Phenylalanyl-tRNA(Phe). ATP + L-Phenylalanine + tRNA(Phe) <=> AMP + Diphosphate + L-Phenylalanyl-tRNA(Phe) (R03660, EC 6.1.1.20). Catalysed by phenylalanyl-tRNA synthetase alpha chain: alpha-PheRS (113547964), PheRS-m (113548124); phenylalanyl-tRNA synthetase beta chain: 113551428, 113551335.
L-Proline => L-Prolyl-tRNA(Pro). ATP + L-Proline + tRNA(Pro) <=> AMP + Diphosphate + L-Prolyl-tRNA(Pro) (R03661, EC 6.1.1.15). Catalysed by prolyl-tRNA synthetase: ProRS-m (113557294); bifunctional glutamyl/prolyl-tRNA synthetase: GluProRS (113555419).
L-Serine => L-Seryl-tRNA(Ser). ATP + L-Serine + tRNA(Ser) <=> AMP + Diphosphate + L-Seryl-tRNA(Ser) (R03662, EC 6.1.1.11). Catalysed by seryl-tRNA synthetase: 113551351, SerRS (113555244), SerRS-m (113552571).
L-Threonine => L-Threonyl-tRNA(Thr). ATP + L-Threonine + tRNA(Thr) <=> AMP + Diphosphate + L-Threonyl-tRNA(Thr) (R03663, EC 6.1.1.3). Catalysed by threonyl-tRNA synthetase: ThrRS (113559629).
L-Tryptophan => L-Tryptophanyl-tRNA(Trp). ATP + L-Tryptophan + tRNA(Trp) <=> AMP + Diphosphate + L-Tryptophanyl-tRNA(Trp) (R03664, EC 6.1.1.2). Catalysed by tryptophanyl-tRNA synthetase: TrpRS-m (113551305), TrpRS (113555702).
L-Valine => L-Valyl-tRNA(Val). ATP + L-Valine + tRNA(Val) <=> AMP + Diphosphate + L-Valyl-tRNA(Val) (R03665, EC 6.1.1.9). Catalysed by valyl-tRNA synthetase: ValRS (113548413), 113560866.
L-Aspartate => L-Aspartyl-tRNA(Asp). tRNA(Asp) + L-Aspartate + ATP <=> L-Aspartyl-tRNA(Asp) + Diphosphate + AMP (R05577, EC 6.1.1.12). Catalysed by aspartyl-tRNA synthetase: AspRS-m (113556916); aspartyl-tRNA synthetase: AspRS (113559627).
L-Glutamate => L-Glutamyl-tRNA(Glu). tRNA(Glu) + L-Glutamate + ATP <=> L-Glutamyl-tRNA(Glu) + Diphosphate + AMP (R05578, EC 6.1.1.17). Catalysed by glutamyl-tRNA synthetase: GluRS-m (113550443); bifunctional glutamyl/prolyl-tRNA synthetase: GluProRS.
L-Serine => L-Seryl-tRNA(Sec). ATP + L-Serine + tRNA(Sec) <=> AMP + Diphosphate + L-Seryl-tRNA(Sec) (R08218, EC 6.1.1.11). Catalysed by seryl-tRNA synthetase: 113551351, SerRS, SerRS-m.
O-Phosphoseryl-tRNA(Sec) => L-Selenocysteinyl-tRNA(Sec). O-Phosphoseryl-tRNA(Sec) + Selenophosphoric acid + H2O <=> L-Selenocysteinyl-tRNA(Sec) + 2 Orthophosphate (R08224, EC 2.9.1.2). Catalysed by O-phospho-L-seryl-tRNASec:L-selenocysteinyl-tRNA synthase: 113552949.
